# Fatty acid biosynthesis - Labilithrix luteola
KEGG pathway llu00061
Organism: Labilithrix luteola (Prokaryotes > Bacteria > Myxococcota > Labilithrix)
Genes are placed on KEGG's reference pathway by orthology. The organism may not use every step.
Only part of this genome's gene assignments is listed here.
Class: Metabolism > Lipid metabolism

Fatty acid biosynthesis, elongation (module M00083, complete in this genome):
Step 1: Acetyl-[acyl-carrier protein] + Malonyl-[acyl-carrier protein] => Acetoacetyl-[acp]. Acetyl-[acyl-carrier protein] + Malonyl-[acyl-carrier protein] <=> Acetoacetyl-[acp] + CO2 + Acyl-carrier protein (R04355, EC 2.3.1.179, 2.3.1.41). Catalysed by 3-oxoacyl-[acyl-carrier-protein] synthase I: AKJ09_02470; 3-oxoacyl-[acyl-carrier-protein] synthase II: AKJ09_08434, AKJ09_08436, AKJ09_08893, AKJ09_10316, AKJ09_10666.
Step 2: Acetoacetyl-[acp] <=> (3R)-3-Hydroxybutanoyl-[acyl-carrier protein]. (3R)-3-Hydroxybutanoyl-[acyl-carrier protein] + NADP+ <=> Acetoacetyl-[acp] + NADPH + H+ (R04533, EC 1.1.1.100). Catalysed by 3-oxoacyl-[acyl-carrier protein] reductase: AKJ09_01219, AKJ09_01359, AKJ09_01443, AKJ09_01841, AKJ09_01932, AKJ09_02185, AKJ09_04258, AKJ09_04925, AKJ09_07818, AKJ09_08645, AKJ09_09395, AKJ09_10314.
Step 3: (3R)-3-Hydroxybutanoyl-[acyl-carrier protein] <=> But-2-enoyl-[acyl-carrier protein]. (3R)-3-Hydroxybutanoyl-[acyl-carrier protein] <=> But-2-enoyl-[acyl-carrier protein] + H2O (R04428, EC 4.2.1.59). Catalysed by 3-hydroxyacyl-[acyl-carrier protein] dehydratase / trans-2-decenoyl-[acyl-carrier protein] isomerase: AKJ09_02468; 3-hydroxyacyl-[acyl-carrier-protein] dehydratase: AKJ09_02469, AKJ09_10893.
Step 4: But-2-enoyl-[acyl-carrier protein] <=> Butyryl-[acp]. Butyryl-[acp] + NAD+ <=> But-2-enoyl-[acyl-carrier protein] + NADH + H+ (R04429, EC 1.3.1.9). Catalysed by enoyl-[acyl-carrier protein] reductase I: AKJ09_05596. Alternatively: Butyryl-[acp] + NADP+ <=> But-2-enoyl-[acyl-carrier protein] + NADPH + H+ (R04430, EC 1.3.1.10, 1.3.1.104). Catalysed by enoyl-[acyl-carrier protein] reductase I: AKJ09_05596; enoyl-[acyl-carrier protein] reductase III: AKJ09_02466.
Step 5: Butyryl-[acp] + Malonyl-[acyl-carrier protein] => 3-Oxohexanoyl-[acp]. Butyryl-[acp] + Malonyl-[acyl-carrier protein] <=> 3-Oxohexanoyl-[acp] + CO2 + Acyl-carrier protein (R04952, EC 2.3.1.179, 2.3.1.41). Catalysed by 3-oxoacyl-[acyl-carrier-protein] synthase I: AKJ09_02470; 3-oxoacyl-[acyl-carrier-protein] synthase II: AKJ09_08434, AKJ09_08436, AKJ09_08893, AKJ09_10316, AKJ09_10666.
Step 6: 3-Oxohexanoyl-[acp] <=> (3R)-3-Hydroxyhexanoyl-[acyl-carrier protein]. (3R)-3-Hydroxyhexanoyl-[acyl-carrier protein] + NADP+ <=> 3-Oxohexanoyl-[acp] + NADPH + H+ (R04953, EC 1.1.1.100). Catalysed by 3-oxoacyl-[acyl-carrier protein] reductase: AKJ09_01219, AKJ09_01359, AKJ09_01443, AKJ09_01841, AKJ09_01932, AKJ09_02185, AKJ09_04258, AKJ09_04925, AKJ09_07818, AKJ09_08645, AKJ09_09395, AKJ09_10314.
Step 7: (3R)-3-Hydroxyhexanoyl-[acyl-carrier protein] <=> trans-Hex-2-enoyl-[acp]. (3R)-3-Hydroxyhexanoyl-[acyl-carrier protein] <=> trans-Hex-2-enoyl-[acp] + H2O (R04954, EC 4.2.1.59). Catalysed by 3-hydroxyacyl-[acyl-carrier protein] dehydratase / trans-2-decenoyl-[acyl-carrier protein] isomerase: AKJ09_02468; 3-hydroxyacyl-[acyl-carrier-protein] dehydratase: AKJ09_02469, AKJ09_10893.
Step 8: trans-Hex-2-enoyl-[acp] <=> Hexanoyl-[acp]. Hexanoyl-[acp] + NAD+ <=> trans-Hex-2-enoyl-[acp] + NADH + H+ (R04955, EC 1.3.1.9). Catalysed by enoyl-[acyl-carrier protein] reductase I: AKJ09_05596. Alternatively: Hexanoyl-[acp] + NADP+ <=> trans-Hex-2-enoyl-[acp] + NADPH + H+ (R04956, EC 1.3.1.10, 1.3.1.104). Catalysed by enoyl-[acyl-carrier protein] reductase I: AKJ09_05596; enoyl-[acyl-carrier protein] reductase III: AKJ09_02466.
Step 9: Hexanoyl-[acp] + Malonyl-[acyl-carrier protein] => 3-Oxooctanoyl-[acp]. Hexanoyl-[acp] + Malonyl-[acyl-carrier protein] <=> 3-Oxooctanoyl-[acp] + CO2 + Acyl-carrier protein (R04957, EC 2.3.1.179, 2.3.1.41). Catalysed by 3-oxoacyl-[acyl-carrier-protein] synthase I: AKJ09_02470; 3-oxoacyl-[acyl-carrier-protein] synthase II: AKJ09_08434, AKJ09_08436, AKJ09_08893, AKJ09_10316, AKJ09_10666.
Step 10: 3-Oxooctanoyl-[acp] <=> (3R)-3-Hydroxyoctanoyl-[acyl-carrier protein]. (3R)-3-Hydroxyoctanoyl-[acyl-carrier protein] + NADP+ <=> 3-Oxooctanoyl-[acp] + NADPH + H+ (R04536, EC 1.1.1.100). Catalysed by 3-oxoacyl-[acyl-carrier protein] reductase: AKJ09_01219, AKJ09_01359, AKJ09_01443, AKJ09_01841, AKJ09_01932, AKJ09_02185, AKJ09_04258, AKJ09_04925, AKJ09_07818, AKJ09_08645, AKJ09_09395, AKJ09_10314.
Step 11: (3R)-3-Hydroxyoctanoyl-[acyl-carrier protein] <=> trans-Oct-2-enoyl-[acp]. (3R)-3-Hydroxyoctanoyl-[acyl-carrier protein] <=> trans-Oct-2-enoyl-[acp] + H2O (R04537, EC 4.2.1.59). Catalysed by 3-hydroxyacyl-[acyl-carrier protein] dehydratase / trans-2-decenoyl-[acyl-carrier protein] isomerase: AKJ09_02468; 3-hydroxyacyl-[acyl-carrier-protein] dehydratase: AKJ09_02469, AKJ09_10893.
Step 12: trans-Oct-2-enoyl-[acp] <=> Octanoyl-[acp]. Octanoyl-[acp] + NAD+ <=> trans-Oct-2-enoyl-[acp] + NADH + H+ (R04958, EC 1.3.1.9). Catalysed by enoyl-[acyl-carrier protein] reductase I: AKJ09_05596. Alternatively: Octanoyl-[acp] + NADP+ <=> trans-Oct-2-enoyl-[acp] + NADPH + H+ (R04959, EC 1.3.1.10, 1.3.1.104). Catalysed by enoyl-[acyl-carrier protein] reductase I: AKJ09_05596; enoyl-[acyl-carrier protein] reductase III: AKJ09_02466.
Step 13: Octanoyl-[acp] + Malonyl-[acyl-carrier protein] => 3-Oxodecanoyl-[acp]. Octanoyl-[acp] + Malonyl-[acyl-carrier protein] <=> 3-Oxodecanoyl-[acp] + CO2 + Acyl-carrier protein (R04960, EC 2.3.1.179, 2.3.1.41). Catalysed by 3-oxoacyl-[acyl-carrier-protein] synthase I: AKJ09_02470; 3-oxoacyl-[acyl-carrier-protein] synthase II: AKJ09_08434, AKJ09_08436, AKJ09_08893, AKJ09_10316, AKJ09_10666.
Step 14: 3-Oxodecanoyl-[acp] <=> (3R)-3-Hydroxydecanoyl-[acyl-carrier protein]. (3R)-3-Hydroxydecanoyl-[acyl-carrier protein] + NADP+ <=> 3-Oxodecanoyl-[acp] + NADPH (R04534, EC 1.1.1.100). Catalysed by 3-oxoacyl-[acyl-carrier protein] reductase: AKJ09_01219, AKJ09_01359, AKJ09_01443, AKJ09_01841, AKJ09_01932, AKJ09_02185, AKJ09_04258, AKJ09_04925, AKJ09_07818, AKJ09_08645, AKJ09_09395, AKJ09_10314.
Step 15: (3R)-3-Hydroxydecanoyl-[acyl-carrier protein] <=> trans-Dec-2-enoyl-[acp]. (3R)-3-Hydroxydecanoyl-[acyl-carrier protein] <=> trans-Dec-2-enoyl-[acp] + H2O (R04535, EC 4.2.1.59). Catalysed by 3-hydroxyacyl-[acyl-carrier protein] dehydratase / trans-2-decenoyl-[acyl-carrier protein] isomerase: AKJ09_02468; 3-hydroxyacyl-[acyl-carrier-protein] dehydratase: AKJ09_02469, AKJ09_10893.
Step 16: trans-Dec-2-enoyl-[acp] <=> Decanoyl-[acp]. Decanoyl-[acp] + NAD+ <=> trans-Dec-2-enoyl-[acp] + NADH + H+ (R04961, EC 1.3.1.9). Catalysed by enoyl-[acyl-carrier protein] reductase I: AKJ09_05596. Alternatively: Decanoyl-[acp] + NADP+ <=> trans-Dec-2-enoyl-[acp] + NADPH + H+ (R04962, EC 1.3.1.10, 1.3.1.104). Catalysed by enoyl-[acyl-carrier protein] reductase I: AKJ09_05596; enoyl-[acyl-carrier protein] reductase III: AKJ09_02466.
Step 17: Decanoyl-[acp] + Malonyl-[acyl-carrier protein] => 3-Oxododecanoyl-[acp]. Decanoyl-[acp] + Malonyl-[acyl-carrier protein] <=> 3-Oxododecanoyl-[acp] + CO2 + Acyl-carrier protein (R04963, EC 2.3.1.179, 2.3.1.41). Catalysed by 3-oxoacyl-[acyl-carrier-protein] synthase I: AKJ09_02470; 3-oxoacyl-[acyl-carrier-protein] synthase II: AKJ09_08434, AKJ09_08436, AKJ09_08893, AKJ09_10316, AKJ09_10666.
Step 18: 3-Oxododecanoyl-[acp] <=> (3R)-3-Hydroxydodecanoyl-[acyl-carrier protein]. (3R)-3-Hydroxydodecanoyl-[acyl-carrier protein] + NADP+ <=> 3-Oxododecanoyl-[acp] + NADPH + H+ (R04964, EC 1.1.1.100). Catalysed by 3-oxoacyl-[acyl-carrier protein] reductase: AKJ09_01219, AKJ09_01359, AKJ09_01443, AKJ09_01841, AKJ09_01932, AKJ09_02185, AKJ09_04258, AKJ09_04925, AKJ09_07818, AKJ09_08645, AKJ09_09395, AKJ09_10314.
Step 19: (3R)-3-Hydroxydodecanoyl-[acyl-carrier protein] <=> trans-Dodec-2-enoyl-[acp]. (3R)-3-Hydroxydodecanoyl-[acyl-carrier protein] <=> trans-Dodec-2-enoyl-[acp] + H2O (R04965, EC 4.2.1.59). Catalysed by 3-hydroxyacyl-[acyl-carrier protein] dehydratase / trans-2-decenoyl-[acyl-carrier protein] isomerase: AKJ09_02468; 3-hydroxyacyl-[acyl-carrier-protein] dehydratase: AKJ09_02469, AKJ09_10893.
Step 20: trans-Dodec-2-enoyl-[acp] <=> Dodecanoyl-[acyl-carrier protein]. Dodecanoyl-[acyl-carrier protein] + NAD+ <=> trans-Dodec-2-enoyl-[acp] + NADH + H+ (R04724, EC 1.3.1.9). Catalysed by enoyl-[acyl-carrier protein] reductase I: AKJ09_05596. Alternatively: Dodecanoyl-[acyl-carrier protein] + NADP+ <=> trans-Dodec-2-enoyl-[acp] + NADPH + H+ (R04725, EC 1.3.1.10, 1.3.1.104). Catalysed by enoyl-[acyl-carrier protein] reductase I: AKJ09_05596; enoyl-[acyl-carrier protein] reductase III: AKJ09_02466.
Step 21: Dodecanoyl-[acyl-carrier protein] + Malonyl-[acyl-carrier protein] => 3-Oxotetradecanoyl-[acp]. Dodecanoyl-[acyl-carrier protein] + Malonyl-[acyl-carrier protein] <=> 3-Oxotetradecanoyl-[acp] + CO2 + Acyl-carrier protein (R04726, EC 2.3.1.179, 2.3.1.41). Catalysed by 3-oxoacyl-[acyl-carrier-protein] synthase I: AKJ09_02470; 3-oxoacyl-[acyl-carrier-protein] synthase II: AKJ09_08434, AKJ09_08436, AKJ09_08893, AKJ09_10316, AKJ09_10666.
Step 22: 3-Oxotetradecanoyl-[acp] <=> (3R)-3-Hydroxytetradecanoyl-[acyl-carrier protein]. (3R)-3-Hydroxytetradecanoyl-[acyl-carrier protein] + NADP+ <=> 3-Oxotetradecanoyl-[acp] + NADPH + H+ (R04566, EC 1.1.1.100). Catalysed by 3-oxoacyl-[acyl-carrier protein] reductase: AKJ09_01219, AKJ09_01359, AKJ09_01443, AKJ09_01841, AKJ09_01932, AKJ09_02185, AKJ09_04258, AKJ09_04925, AKJ09_07818, AKJ09_08645, AKJ09_09395, AKJ09_10314.
Step 23: (3R)-3-Hydroxytetradecanoyl-[acyl-carrier protein] <=> trans-Tetradec-2-enoyl-[acp]. (3R)-3-Hydroxytetradecanoyl-[acyl-carrier protein] <=> trans-Tetradec-2-enoyl-[acp] + H2O (R04568, EC 4.2.1.59). Catalysed by 3-hydroxyacyl-[acyl-carrier protein] dehydratase / trans-2-decenoyl-[acyl-carrier protein] isomerase: AKJ09_02468; 3-hydroxyacyl-[acyl-carrier-protein] dehydratase: AKJ09_02469, AKJ09_10893.
Step 24: trans-Tetradec-2-enoyl-[acp] <=> Tetradecanoyl-[acp]. Tetradecanoyl-[acp] + NAD+ <=> trans-Tetradec-2-enoyl-[acp] + NADH + H+ (R04966, EC 1.3.1.9). Catalysed by enoyl-[acyl-carrier protein] reductase I: AKJ09_05596. Alternatively: Tetradecanoyl-[acp] + NADP+ <=> trans-Tetradec-2-enoyl-[acp] + NADPH + H+ (R04967, EC 1.3.1.10, 1.3.1.104). Catalysed by enoyl-[acyl-carrier protein] reductase I: AKJ09_05596; enoyl-[acyl-carrier protein] reductase III: AKJ09_02466.
Step 25: Tetradecanoyl-[acp] + Malonyl-[acyl-carrier protein] => 3-Oxohexadecanoyl-[acp]. Tetradecanoyl-[acp] + Malonyl-[acyl-carrier protein] <=> 3-Oxohexadecanoyl-[acp] + CO2 + Acyl-carrier protein (R04968, EC 2.3.1.179, 2.3.1.41). Catalysed by 3-oxoacyl-[acyl-carrier-protein] synthase I: AKJ09_02470; 3-oxoacyl-[acyl-carrier-protein] synthase II: AKJ09_08434, AKJ09_08436, AKJ09_08893, AKJ09_10316, AKJ09_10666.
Step 26: 3-Oxohexadecanoyl-[acp] <=> (3R)-3-Hydroxypalmitoyl-[acyl-carrier protein]. (3R)-3-Hydroxypalmitoyl-[acyl-carrier protein] + NADP+ <=> 3-Oxohexadecanoyl-[acp] + NADPH + H+ (R04543, EC 1.1.1.100). Catalysed by 3-oxoacyl-[acyl-carrier protein] reductase: AKJ09_01219, AKJ09_01359, AKJ09_01443, AKJ09_01841, AKJ09_01932, AKJ09_02185, AKJ09_04258, AKJ09_04925, AKJ09_07818, AKJ09_08645, AKJ09_09395, AKJ09_10314.
Step 27: (3R)-3-Hydroxypalmitoyl-[acyl-carrier protein] <=> trans-Hexadec-2-enoyl-[acp]. (3R)-3-Hydroxypalmitoyl-[acyl-carrier protein] <=> trans-Hexadec-2-enoyl-[acp] + H2O (R04544, EC 4.2.1.59). Catalysed by 3-hydroxyacyl-[acyl-carrier protein] dehydratase / trans-2-decenoyl-[acyl-carrier protein] isomerase: AKJ09_02468; 3-hydroxyacyl-[acyl-carrier-protein] dehydratase: AKJ09_02469, AKJ09_10893.
Step 28: trans-Hexadec-2-enoyl-[acp] <=> Hexadecanoyl-[acp]. Hexadecanoyl-[acp] + NAD+ <=> trans-Hexadec-2-enoyl-[acp] + NADH + H+ (R04969, EC 1.3.1.9). Catalysed by enoyl-[acyl-carrier protein] reductase I: AKJ09_05596. Alternatively: Hexadecanoyl-[acp] + NADP+ <=> trans-Hexadec-2-enoyl-[acp] + NADPH + H+ (R04970, EC 1.3.1.10, 1.3.1.104). Catalysed by enoyl-[acyl-carrier protein] reductase I: AKJ09_05596; enoyl-[acyl-carrier protein] reductase III: AKJ09_02466.

Fatty acid biosynthesis, initiation (module M00082, complete in this genome):
Step 1: Acetyl-CoA <=> Malonyl-CoA. ATP + Acetyl-CoA + HCO3- <=> ADP + Orthophosphate + Malonyl-CoA (R00742, EC 6.4.1.2). Catalysed by acetyl-CoA carboxylase, biotin carboxylase subunit: AKJ09_01073, AKJ09_08119; acetyl-CoA carboxylase carboxyl transferase subunit alpha: AKJ09_09661; acetyl-CoA carboxylase carboxyl transferase subunit beta: AKJ09_07794; acetyl-CoA carboxylase biotin carboxyl carrier protein: AKJ09_08120, AKJ09_08460.
Step 2: Malonyl-CoA => Malonyl-[acyl-carrier protein]. Malonyl-CoA + Acyl-carrier protein <=> CoA + Malonyl-[acyl-carrier protein] (R01626, EC 2.3.1.39). Catalysed by [acyl-carrier-protein] S-malonyltransferase: AKJ09_02465, AKJ09_10313.
Step 3: From the substrate of step 1: Acetyl-CoA => Acetyl-[acyl-carrier protein]. Reaction R01624.
Step 4: Acetyl-[acyl-carrier protein] + Malonyl-[acyl-carrier protein] => Acetoacetyl-[acp]. Reaction R04355 (AKJ09_02470, AKJ09_08434, AKJ09_08436, AKJ09_08893, AKJ09_10316, AKJ09_10666), as in step 1 of module M00083.
- Alternative to steps 3-4: Acetyl-CoA + Malonyl-[acyl-carrier protein] => Acetoacetyl-[acp]. Acetyl-CoA + Malonyl-[acyl-carrier protein] <=> Acetoacetyl-[acp] + CoA + CO2 (R10707, EC 2.3.1.180). Catalysed by 3-oxoacyl-[acyl-carrier-protein] synthase III: AKJ09_02467, AKJ09_05171, AKJ09_06116, AKJ09_08280, AKJ09_08589, AKJ09_10310.

Further reactions:
- Hexadecanoic acid => Palmitoyl-CoA. ATP + Hexadecanoic acid + CoA <=> AMP + Palmitoyl-CoA + Diphosphate (R01280, EC 6.2.1.3). Catalysed by long-chain-fatty-acid---CoA ligase: AKJ09_00976, AKJ09_01814, AKJ09_01852, AKJ09_05466, AKJ09_09565.
- Acyl-[acyl-carrier protein] + Malonyl-[acyl-carrier protein] => 3-Oxoacyl-[acyl-carrier protein]. Acyl-[acyl-carrier protein] + Malonyl-[acyl-carrier protein] <=> 3-Oxoacyl-[acyl-carrier protein] + CO2 + Acyl-carrier protein (R02768, EC 2.3.1.179, 2.3.1.41). Catalysed by 3-oxoacyl-[acyl-carrier-protein] synthase I: AKJ09_02470; 3-oxoacyl-[acyl-carrier-protein] synthase II: AKJ09_08434, AKJ09_08436, AKJ09_08893, AKJ09_10316, AKJ09_10666.
- 3-Oxoacyl-[acyl-carrier protein] <=> (3R)-3-Hydroxyacyl-[acyl-carrier protein]. (3R)-3-Hydroxyacyl-[acyl-carrier protein] + NADP+ <=> 3-Oxoacyl-[acyl-carrier protein] + NADPH + H+ (R02767, EC 1.1.1.100). Catalysed by 3-oxoacyl-[acyl-carrier protein] reductase: AKJ09_01219, AKJ09_01359, AKJ09_01443, AKJ09_01841, AKJ09_01932, AKJ09_02185, AKJ09_04258, AKJ09_04925, AKJ09_07818, AKJ09_08645, AKJ09_09395, AKJ09_10314.
- (3R)-3-Hydroxyacyl-[acyl-carrier protein] <=> trans-2,3-Dehydroacyl-[acyl-carrier protein]. (3R)-3-Hydroxyacyl-[acyl-carrier protein] <=> trans-2,3-Dehydroacyl-[acyl-carrier protein] + H2O (R10208, EC 4.2.1.59). Catalysed by 3-hydroxyacyl-[acyl-carrier protein] dehydratase / trans-2-decenoyl-[acyl-carrier protein] isomerase: AKJ09_02468; 3-hydroxyacyl-[acyl-carrier-protein] dehydratase: AKJ09_02469, AKJ09_10893.
- trans-2,3-Dehydroacyl-[acyl-carrier protein] <=> Acyl-[acyl-carrier protein]. Acyl-[acyl-carrier protein] + NAD+ <=> trans-2,3-Dehydroacyl-[acyl-carrier protein] + NADH + H+ (R01403, EC 1.3.1.9). Catalysed by enoyl-[acyl-carrier protein] reductase I: AKJ09_05596.
- trans-2,3-Dehydroacyl-[acyl-carrier protein] <=> Acyl-[acyl-carrier protein]. Acyl-[acyl-carrier protein] + NADP+ <=> trans-2,3-Dehydroacyl-[acyl-carrier protein] + NADPH + H+ (R01404, EC 1.3.1.10, 1.3.1.104). Catalysed by enoyl-[acyl-carrier protein] reductase I: AKJ09_05596; enoyl-[acyl-carrier protein] reductase III: AKJ09_02466.
- Hexadecanoyl-[acp] + Malonyl-[acyl-carrier protein] => 3-Oxostearoyl-[acp]. Hexadecanoyl-[acp] + Malonyl-[acyl-carrier protein] <=> 3-Oxostearoyl-[acp] + Acyl-carrier protein + CO2 (R07762, EC 2.3.1.179, 2.3.1.41). Catalysed by 3-oxoacyl-[acyl-carrier-protein] synthase I: AKJ09_02470; 3-oxoacyl-[acyl-carrier-protein] synthase II: AKJ09_08434, AKJ09_08436, AKJ09_08893, AKJ09_10316, AKJ09_10666.
- 3-Oxostearoyl-[acp] <=> (3R)-3-Hydroxyoctadecanoyl-[acyl-carrier protein]. 3-Oxostearoyl-[acp] + NADPH + H+ <=> (3R)-3-Hydroxyoctadecanoyl-[acyl-carrier protein] + NADP+ (R07763, EC 1.1.1.100). Catalysed by 3-oxoacyl-[acyl-carrier protein] reductase: AKJ09_01219, AKJ09_01359, AKJ09_01443, AKJ09_01841, AKJ09_01932, AKJ09_02185, AKJ09_04258, AKJ09_04925, AKJ09_07818, AKJ09_08645, AKJ09_09395, AKJ09_10314.
- (3R)-3-Hydroxyoctadecanoyl-[acyl-carrier protein] <=> (2E)-Octadecenoyl-[acp]. (3R)-3-Hydroxyoctadecanoyl-[acyl-carrier protein] <=> (2E)-Octadecenoyl-[acp] + H2O (R07764, EC 2.3.1.-, 4.2.1.-). Catalysed by 3-hydroxyacyl-[acyl-carrier-protein] dehydratase: AKJ09_02469, AKJ09_10893.
- (2E)-Octadecenoyl-[acp] <=> Octadecanoyl-[acyl-carrier protein]. (2E)-Octadecenoyl-[acp] + NADH + H+ <=> Octadecanoyl-[acyl-carrier protein] + NAD+ (R07765, EC 1.3.1.9). Catalysed by enoyl-[acyl-carrier protein] reductase I: AKJ09_05596.
- trans-Dec-2-enoyl-[acp] <=> cis-Dec-3-enoyl-[acp] (R07639, EC 5.3.3.14). Catalysed by 3-hydroxyacyl-[acyl-carrier protein] dehydratase / trans-2-decenoyl-[acyl-carrier protein] isomerase: AKJ09_02468.
- Long-chain fatty acid => Long-chain acyl-CoA. ATP + Long-chain fatty acid + CoA <=> AMP + Diphosphate + Long-chain acyl-CoA (R00390, EC 6.2.1.3). Catalysed by long-chain-fatty-acid---CoA ligase: AKJ09_00976, AKJ09_01814, AKJ09_01852, AKJ09_05466, AKJ09_09565.
- Malonate => Malonyl-CoA. ATP + Malonate + CoA <=> AMP + Diphosphate + Malonyl-CoA (R12300, EC 6.2.1.76, 6.2.1.-). Catalysed by malonyl-CoA/methylmalonyl-CoA synthetase: AKJ09_07510.

Modules complete in this genome:
- beta-Oxidation, acyl-CoA synthesis (M00086)
- Fatty acid biosynthesis, initiation (M00082)
- Fatty acid biosynthesis, elongation (M00083)
